Protoheme biosynthesis in Desulfoluna spongiiphila

Class: Porphyrin-containing compound metabolism. Proteins placed by automatic annotation (unreviewed entries).

Member: siroheme decarboxylase (EC 4.1.1.111). Genes: SAMN05216233_101302 (A0A1G5AM78)
  siroheme + 2 H(+) = 12,18-didecarboxysiroheme + 2 CO2 [RHEA:19093]
